Hydrogen sulfide biosynthesis in Faecalicatena contorta

Class: Sulfur metabolism. Proteins placed by automatic annotation (unreviewed entries).

Sub-pathway: sulfite from sulfate
Step 1 of 3: sulfate adenylyltransferase (EC 2.7.7.4). Genes: cysD (SAMN05216529_104330, A0A315ZYN1)
  sulfate + ATP + H(+) = adenosine 5'-phosphosulfate + diphosphate [RHEA:18133]
